L-leucine biosynthesis in Sphingomonas melonis TY

Class: Amino-acid biosynthesis. Proteins placed by automatic annotation (unreviewed entries).

Sub-pathway: L-leucine from 3-methyl-2-oxobutanoate
Step 1 of 4: 2-isopropylmalate synthase (EC 2.3.3.13). Genes: leuA (AVM11_06905, A0A175Y2U8)
  3-methyl-2-oxobutanoate + acetyl-CoA + H2O = (2S)-2-isopropylmalate + CoA + H(+) [RHEA:21524]
Step 2 of 4: 3-isopropylmalate dehydratase (EC 4.2.1.33). Genes: leuD (AVM11_06705, A0A175Y225), leuC (AVM11_06700, A0A175Y2N0)
  (2R,3S)-3-isopropylmalate = (2S)-2-isopropylmalate [RHEA:32287]
Step 3 of 4: 3-isopropylmalate dehydrogenase (EC 1.1.1.85). Genes: leuB (AVM11_07700, A0A175Y231)
  (2R,3S)-3-isopropylmalate + NAD(+) = 4-methyl-2-oxopentanoate + CO2 + NADH [RHEA:32271]
Step 4 of 4: branched-chain-amino-acid transaminase (EC 2.6.1.42). Genes: AVM11_13600 (A0A175Y6Z1)
  L-leucine + 2-oxoglutarate = 4-methyl-2-oxopentanoate + L-glutamate [RHEA:18321]
  L-valine + 2-oxoglutarate = 3-methyl-2-oxobutanoate + L-glutamate [RHEA:24813]
  L-isoleucine + 2-oxoglutarate = (S)-3-methyl-2-oxopentanoate + L-glutamate [RHEA:24801]
